Organism: Phalaenopsis equestris
Source: PlantRegMap (part 1 of 2)

Genes with the motif in their promoter (4154):
PEQU_31247, PEQU_36208, PEQU_14746, PEQU_05678, PEQU_13124, PEQU_02267, PEQU_10914, PEQU_27037, PEQU_10143, PEQU_08965, PEQU_29658, PEQU_05709, PEQU_21680, PEQU_04134, PEQU_38666, PEQU_27347, PEQU_25729, PEQU_20660, PEQU_35835, PEQU_01795, PEQU_34342, PEQU_11391, PEQU_31051, PEQU_13666, PEQU_33546,
PEQU_12663, PEQU_07981, PEQU_19260, PEQU_26228, PEQU_28671, PEQU_07448, PEQU_39288, PEQU_21425, PEQU_01194, PEQU_13407, PEQU_10537, PEQU_19332, PEQU_32040, PEQU_40259, PEQU_17940, PEQU_22697, PEQU_02632, PEQU_25793, PEQU_13702, PEQU_24421, PEQU_08993, PEQU_08562, PEQU_06347, PEQU_20399, PEQU_14394,
PEQU_40270, PEQU_24937, PEQU_32437, PEQU_17368, PEQU_41892, PEQU_19708, PEQU_21071, PEQU_41830, PEQU_21336, PEQU_36583, PEQU_13907, PEQU_12586, PEQU_13354, PEQU_34572, PEQU_22910, PEQU_34844, PEQU_12315, PEQU_04587, PEQU_13171, PEQU_29749, PEQU_08386, PEQU_37663, PEQU_37609, PEQU_41281, PEQU_21909,
PEQU_23162, PEQU_19593, PEQU_34251, PEQU_42172, PEQU_25225, PEQU_03869, PEQU_09388, PEQU_09738, PEQU_06692, PEQU_29675, PEQU_16359, PEQU_31096, PEQU_14567, PEQU_02681, PEQU_04202, PEQU_31386, PEQU_10601, PEQU_28301, PEQU_13549, PEQU_09933, PEQU_21038, PEQU_02033, PEQU_01075, PEQU_19673, PEQU_06579,
PEQU_40267, PEQU_32273, PEQU_06905, PEQU_10114, PEQU_10707, PEQU_01605, PEQU_21822, PEQU_00569, PEQU_10780, PEQU_19806, PEQU_04930, PEQU_17329, PEQU_03584, PEQU_29302, PEQU_38388, PEQU_11527, PEQU_21922, PEQU_15481, PEQU_38821, PEQU_41581, PEQU_05571, PEQU_23686, PEQU_14320, PEQU_05028, PEQU_19867,
PEQU_05654, PEQU_35278, PEQU_05519, PEQU_37594, PEQU_32474, PEQU_19036, PEQU_06627, PEQU_36814, PEQU_18030, PEQU_06362, PEQU_21413, PEQU_28371, PEQU_36094, PEQU_35327, PEQU_19757, PEQU_07153, PEQU_02634, PEQU_10894, PEQU_11445, PEQU_17176, PEQU_21417, PEQU_13552, PEQU_01688, PEQU_16244, PEQU_17961,
PEQU_03444, PEQU_17187, PEQU_21549, PEQU_15770, PEQU_28864, PEQU_33216, PEQU_20333, PEQU_28070, PEQU_31523, PEQU_05824, PEQU_31738, PEQU_15281, PEQU_24524, PEQU_14943, PEQU_40982, PEQU_16237, PEQU_40683, PEQU_06756, PEQU_21452, PEQU_24271, PEQU_37998, PEQU_34729, PEQU_21050, PEQU_07025, PEQU_04937,
PEQU_34791, PEQU_12581, PEQU_20104, PEQU_31978, PEQU_17165, PEQU_16953, PEQU_23671, PEQU_20449, PEQU_41670, PEQU_41565, PEQU_08885, PEQU_17295, PEQU_30499, PEQU_38978, PEQU_17063, PEQU_13575, PEQU_06847, PEQU_19037, PEQU_30716, PEQU_15367, PEQU_04016, PEQU_34614, PEQU_40266, PEQU_25733, PEQU_29638,
PEQU_11550, PEQU_08500, PEQU_24323, PEQU_09665, PEQU_37705, PEQU_38415, PEQU_17765, PEQU_37104, PEQU_22914, PEQU_15890, PEQU_30285, PEQU_14576, PEQU_41977, PEQU_19267, PEQU_07322, PEQU_10302, PEQU_03914, PEQU_08083, PEQU_34722, PEQU_27967, PEQU_13619, PEQU_32379, PEQU_18033, PEQU_33540, PEQU_11340,
PEQU_17871, PEQU_03001, PEQU_14755, PEQU_25893, PEQU_04577, PEQU_01639, PEQU_34721, PEQU_00386, PEQU_22972, PEQU_09548, PEQU_39488, PEQU_35062, PEQU_14376, PEQU_15681, PEQU_09519, PEQU_13565, PEQU_34940, PEQU_11898, PEQU_06487, PEQU_22969, PEQU_18889, PEQU_13574, PEQU_29485, PEQU_27266, PEQU_38680,
PEQU_20842, PEQU_28930, PEQU_02985, PEQU_23279, PEQU_05843, PEQU_39416, PEQU_22269, PEQU_36892, PEQU_23329, PEQU_32882, PEQU_00783, PEQU_08429, PEQU_18129, PEQU_05655, PEQU_35770, PEQU_15549, PEQU_04185, PEQU_28082, PEQU_03224, PEQU_16375, PEQU_17146, PEQU_04034, PEQU_16172, PEQU_34437, PEQU_06154,
PEQU_07685, PEQU_12511, PEQU_42098, PEQU_22429, PEQU_36137, PEQU_10322, PEQU_15074, PEQU_18905, PEQU_06470, PEQU_28331, PEQU_38925, PEQU_08039, PEQU_29294, PEQU_22059, PEQU_22632, PEQU_17861, PEQU_15792, PEQU_40943, PEQU_31232, PEQU_16068, PEQU_25471, PEQU_14964, PEQU_05279, PEQU_40222, PEQU_38841,
PEQU_13115, PEQU_21256, PEQU_21940, PEQU_15338, PEQU_11423, PEQU_09029, PEQU_10718, PEQU_02064, PEQU_06172, PEQU_40864, PEQU_15818, PEQU_16036, PEQU_07681, PEQU_14983, PEQU_32287, PEQU_15852, PEQU_12997, PEQU_20725, PEQU_00786, PEQU_17622, PEQU_08756, PEQU_05407, PEQU_32501, PEQU_26383, PEQU_40444,
PEQU_02250, PEQU_06500, PEQU_08608, PEQU_39125, PEQU_26998, PEQU_09321, PEQU_31762, PEQU_40130, PEQU_18317, PEQU_39784, PEQU_15747, PEQU_04707, PEQU_39912, PEQU_36481, PEQU_17766, PEQU_01150, PEQU_17252, PEQU_38604, PEQU_33205, PEQU_04483, PEQU_03980, PEQU_01568, PEQU_10071, PEQU_35198, PEQU_13172,
PEQU_24857, PEQU_23949, PEQU_17171, PEQU_08187, PEQU_13691, PEQU_29703, PEQU_17401, PEQU_19799, PEQU_08802, PEQU_15006, PEQU_18297, PEQU_19992, PEQU_16286, PEQU_23948, PEQU_02372, PEQU_06880, PEQU_15026, PEQU_17498, PEQU_05750, PEQU_05901, PEQU_12761, PEQU_03860, PEQU_05868, PEQU_03606, PEQU_22303,
PEQU_20896, PEQU_20046, PEQU_12923, PEQU_14847, PEQU_29143, PEQU_24639, PEQU_38974, PEQU_28209, PEQU_41639, PEQU_41347, PEQU_11458, PEQU_34775, PEQU_20527, PEQU_05561, PEQU_11044, PEQU_36467, PEQU_37829, PEQU_16501, PEQU_02045, PEQU_26113, PEQU_28674, PEQU_07608, PEQU_19649, PEQU_17536, PEQU_40431,
PEQU_20860, PEQU_17448, PEQU_10822, PEQU_07941, PEQU_05557, PEQU_16033, PEQU_23337, PEQU_05882, PEQU_36934, PEQU_19032, PEQU_28429, PEQU_41666, PEQU_31549, PEQU_19620, PEQU_11103, PEQU_17973, PEQU_06946, PEQU_06409, PEQU_11132, PEQU_32289, PEQU_23486, PEQU_03934, PEQU_04747, PEQU_20819, PEQU_24174,
PEQU_08082, PEQU_06950, PEQU_22583, PEQU_00858, PEQU_01298, PEQU_32066, PEQU_04628, PEQU_28725, PEQU_10765, PEQU_13563, PEQU_24096, PEQU_01824, PEQU_27182, PEQU_27716, PEQU_07604, PEQU_05327, PEQU_00249, PEQU_05068, PEQU_14636, PEQU_41409, PEQU_20148, PEQU_04446, PEQU_14712, PEQU_35334, PEQU_13052,
PEQU_19612, PEQU_03929, PEQU_02323, PEQU_09077, PEQU_39934, PEQU_05034, PEQU_35563, PEQU_12963, PEQU_01719, PEQU_38014, PEQU_05796, PEQU_40902, PEQU_36361, PEQU_07244, PEQU_09791, PEQU_40950, PEQU_17261, PEQU_36910, PEQU_32249, PEQU_29531, PEQU_13197, PEQU_25749, PEQU_25157, PEQU_14313, PEQU_34709,
PEQU_10637, PEQU_13141, PEQU_02958, PEQU_05391, PEQU_00942, PEQU_00258, PEQU_15422, PEQU_07871, PEQU_02965, PEQU_01196, PEQU_15195, PEQU_01592, PEQU_04144, PEQU_01889, PEQU_10917, PEQU_17273, PEQU_22106, PEQU_16420, PEQU_26776, PEQU_34576, PEQU_28150, PEQU_34212, PEQU_10436, PEQU_04756, PEQU_25896,
PEQU_03031, PEQU_36738, PEQU_41673, PEQU_14160, PEQU_05694, PEQU_00884, PEQU_18282, PEQU_05792, PEQU_21593, PEQU_18417, PEQU_29875, PEQU_12657, PEQU_13939, PEQU_11206, PEQU_20387, PEQU_14371, PEQU_26700, PEQU_31686, PEQU_13598, PEQU_16701, PEQU_19338, PEQU_18949, PEQU_40439, PEQU_05891, PEQU_37120,
PEQU_39010, PEQU_29888, PEQU_13983, PEQU_31576, PEQU_38168, PEQU_03451, PEQU_32978, PEQU_17665, PEQU_30364, PEQU_11793, PEQU_19156, PEQU_04678, PEQU_38064, PEQU_10942, PEQU_08790, PEQU_40778, PEQU_20641, PEQU_33316, PEQU_28875, PEQU_05758, PEQU_22943, PEQU_01381, PEQU_05542, PEQU_08903, PEQU_10813,
PEQU_07968, PEQU_20276, PEQU_11442, PEQU_06501, PEQU_15031, PEQU_32977, PEQU_08474, PEQU_39300, PEQU_26813, PEQU_08085, PEQU_39087, PEQU_16490, PEQU_18343, PEQU_10121, PEQU_08691, PEQU_11554, PEQU_20559, PEQU_31425, PEQU_05274, PEQU_12810, PEQU_05155, PEQU_27079, PEQU_06418, PEQU_05624, PEQU_08320,
PEQU_00739, PEQU_01836, PEQU_19346, PEQU_01107, PEQU_37620, PEQU_12093, PEQU_01810, PEQU_13632, PEQU_33927, PEQU_32013, PEQU_34294, PEQU_36742, PEQU_28940, PEQU_38767, PEQU_01344, PEQU_34718, PEQU_09244, PEQU_20362, PEQU_14223, PEQU_39881, PEQU_17567, PEQU_41310, PEQU_00352, PEQU_19000, PEQU_10901,
PEQU_19731, PEQU_29392, PEQU_09004, PEQU_04521, PEQU_26427, PEQU_19653, PEQU_21939, PEQU_31792, PEQU_02216, PEQU_09416, PEQU_04510, PEQU_05266, PEQU_01725, PEQU_17178, PEQU_22826, PEQU_28337, PEQU_32761, PEQU_17977, PEQU_30858, PEQU_36005, PEQU_15510, PEQU_01600, PEQU_35797, PEQU_19968, PEQU_35310,
PEQU_14091, PEQU_07742, PEQU_15506, PEQU_23696, PEQU_08440, PEQU_00188, PEQU_33633, PEQU_01842, PEQU_23692, PEQU_07746, PEQU_17278, PEQU_22085, PEQU_30819, PEQU_08722, PEQU_05284, PEQU_00744, PEQU_07743, PEQU_33381, PEQU_11921, PEQU_15258, PEQU_00422, PEQU_15332, PEQU_10713, PEQU_05273, PEQU_06783,
PEQU_09164, PEQU_01635, PEQU_14982, PEQU_20785, PEQU_36539, PEQU_16944, PEQU_30653, PEQU_12037, PEQU_29178, PEQU_28829, PEQU_18122, PEQU_15077, PEQU_19626, PEQU_17732, PEQU_42144, PEQU_08525, PEQU_30046, PEQU_23618, PEQU_06965, PEQU_35423, PEQU_38241, PEQU_02880, PEQU_07044, PEQU_25683, PEQU_11510,
PEQU_25029, PEQU_41902, PEQU_17655, PEQU_15796, PEQU_26833, PEQU_32878, PEQU_13748, PEQU_10638, PEQU_15406, PEQU_20515, PEQU_25751, PEQU_05253, PEQU_05575, PEQU_12404, PEQU_05900, PEQU_39952, PEQU_21273, PEQU_28121, PEQU_13591, PEQU_13681, PEQU_01152, PEQU_30629, PEQU_08565, PEQU_34094, PEQU_11418,
PEQU_03816, PEQU_15905, PEQU_17809, PEQU_05587, PEQU_07515, PEQU_29343, PEQU_07066, PEQU_11873, PEQU_05547, PEQU_36702, PEQU_31630, PEQU_25055, PEQU_07143, PEQU_38235, PEQU_03596, PEQU_05086, PEQU_18985, PEQU_07927, PEQU_41192, PEQU_17334, PEQU_35595, PEQU_15323, PEQU_31165, PEQU_40769, PEQU_31760,
PEQU_32771, PEQU_17115, PEQU_05825, PEQU_27959, PEQU_14480, PEQU_32526, PEQU_05909, PEQU_05271, PEQU_18659, PEQU_36656, PEQU_03737, PEQU_38321, PEQU_04916, PEQU_27751, PEQU_04169, PEQU_08288, PEQU_16694, PEQU_41293, PEQU_04340, PEQU_21779, PEQU_27137, PEQU_09239, PEQU_12121, PEQU_03099, PEQU_20062,
PEQU_17355, PEQU_36774, PEQU_30318, PEQU_00221, PEQU_00414, PEQU_05903, PEQU_03699, PEQU_41585, PEQU_09194, PEQU_24819, PEQU_26179, PEQU_02460, PEQU_06665, PEQU_10155, PEQU_07304, PEQU_05432, PEQU_40686, PEQU_03183, PEQU_40679, PEQU_24263, PEQU_05993, PEQU_39869, PEQU_02976, PEQU_10971, PEQU_18391,
PEQU_23710, PEQU_24812, PEQU_16173, PEQU_10929, PEQU_03688, PEQU_11555, PEQU_38420, PEQU_34017, PEQU_03140, PEQU_08979, PEQU_35758, PEQU_40772, PEQU_04086, PEQU_07912, PEQU_26059, PEQU_08427, PEQU_14642, PEQU_07171, PEQU_21495, PEQU_05885, PEQU_34549, PEQU_33631, PEQU_08642, PEQU_01445, PEQU_05725,
PEQU_02760, PEQU_39520, PEQU_15120, PEQU_13625, PEQU_18693, PEQU_12537, PEQU_19729, PEQU_27088, PEQU_39522, PEQU_38012, PEQU_15808, PEQU_25946, PEQU_04889, PEQU_13297, PEQU_16189, PEQU_16593, PEQU_36072, PEQU_17867, PEQU_38208, PEQU_20059, PEQU_14551, PEQU_12103, PEQU_09221, PEQU_20268, PEQU_35753,
PEQU_35421, PEQU_06589, PEQU_14025, PEQU_09820, PEQU_41818, PEQU_10338, PEQU_10190, PEQU_09274, PEQU_39642, PEQU_36047, PEQU_35214, PEQU_14928, PEQU_24122, PEQU_12097, PEQU_23703, PEQU_14332, PEQU_00373, PEQU_11715, PEQU_25415, PEQU_08049, PEQU_26147, PEQU_24247, PEQU_12866, PEQU_02998, PEQU_07660,
PEQU_08714, PEQU_30424, PEQU_07179, PEQU_12041, PEQU_06557, PEQU_15872, PEQU_36765, PEQU_17470, PEQU_19723, PEQU_08674, PEQU_41307, PEQU_17627, PEQU_12311, PEQU_03310, PEQU_31528, PEQU_19667, PEQU_03160, PEQU_12665, PEQU_19713, PEQU_30010, PEQU_05924, PEQU_34853, PEQU_25846, PEQU_05254, PEQU_20656,
PEQU_34439, PEQU_39244, PEQU_25745, PEQU_02746, PEQU_11491, PEQU_36490, PEQU_06595, PEQU_07256, PEQU_38977, PEQU_23144, PEQU_03290, PEQU_05044, PEQU_38396, PEQU_19066, PEQU_07176, PEQU_17466, PEQU_04712, PEQU_12450, PEQU_15241, PEQU_28699, PEQU_29717, PEQU_07081, PEQU_00272, PEQU_41173, PEQU_15535,
PEQU_35507, PEQU_38429, PEQU_16183, PEQU_41273, PEQU_03779, PEQU_12948, PEQU_25018, PEQU_09588, PEQU_15156, PEQU_41996, PEQU_13687, PEQU_27346, PEQU_06457, PEQU_34150, PEQU_12879, PEQU_19613, PEQU_06731, PEQU_12883, PEQU_40076, PEQU_07911, PEQU_15347, PEQU_11858, PEQU_03409, PEQU_08597, PEQU_07571,
PEQU_06922, PEQU_22542, PEQU_15517, PEQU_11079, PEQU_02234, PEQU_39240, PEQU_21293, PEQU_31853, PEQU_17001, PEQU_15416, PEQU_06453, PEQU_38273, PEQU_03673, PEQU_11182, PEQU_13339, PEQU_13464, PEQU_24372, PEQU_21176, PEQU_25315, PEQU_10918, PEQU_27516, PEQU_21885, PEQU_24144, PEQU_26135, PEQU_08025,
PEQU_20351, PEQU_21449, PEQU_13005, PEQU_10443, PEQU_18528, PEQU_05054, PEQU_11899, PEQU_08433, PEQU_09074, PEQU_12901, PEQU_17864, PEQU_31606, PEQU_02055, PEQU_17748, PEQU_42195, PEQU_21470, PEQU_06690, PEQU_13621, PEQU_34903, PEQU_07762, PEQU_00965, PEQU_12323, PEQU_32809, PEQU_09562, PEQU_08972,
PEQU_19412, PEQU_10377, PEQU_17134, PEQU_13078, PEQU_07382, PEQU_03381, PEQU_20668, PEQU_11122, PEQU_08266, PEQU_25454, PEQU_22299, PEQU_05932, PEQU_08128, PEQU_00841, PEQU_07183, PEQU_33021, PEQU_32615, PEQU_16534, PEQU_03744, PEQU_23816, PEQU_11315, PEQU_38916, PEQU_07487, PEQU_26235, PEQU_27507,
PEQU_03164, PEQU_25428, PEQU_29790, PEQU_09880, PEQU_33445, PEQU_04313, PEQU_23418, PEQU_04629, PEQU_09606, PEQU_02754, PEQU_31567, PEQU_31197, PEQU_14846, PEQU_40721, PEQU_09034, PEQU_16498, PEQU_42007, PEQU_27609, PEQU_06719, PEQU_20827, PEQU_17476, PEQU_38738, PEQU_04586, PEQU_10236, PEQU_41898,
PEQU_11324, PEQU_10683, PEQU_11247, PEQU_05881, PEQU_03696, PEQU_23687, PEQU_23374, PEQU_41698, PEQU_32504, PEQU_07957, PEQU_04599, PEQU_01132, PEQU_21587, PEQU_07934, PEQU_05562, PEQU_04899, PEQU_36419, PEQU_10924, PEQU_26134, PEQU_23001, PEQU_39626, PEQU_17333, PEQU_17997, PEQU_38482, PEQU_15005,
PEQU_12023, PEQU_02313, PEQU_14405, PEQU_33212, PEQU_30955, PEQU_24575, PEQU_31423, PEQU_33086, PEQU_03835, PEQU_04489, PEQU_23944, PEQU_17637, PEQU_36573, PEQU_35102, PEQU_03241, PEQU_18542, PEQU_26984, PEQU_13842, PEQU_15559, PEQU_25848, PEQU_39624, PEQU_19928, PEQU_07466, PEQU_06669, PEQU_15922,
PEQU_26861, PEQU_10838, PEQU_17243, PEQU_15358, PEQU_02339, PEQU_04242, PEQU_11239, PEQU_11443, PEQU_36237, PEQU_12424, PEQU_36463, PEQU_41314, PEQU_28069, PEQU_42186, PEQU_12763, PEQU_05514, PEQU_34159, PEQU_09614, PEQU_12717, PEQU_05830, PEQU_40075, PEQU_27203, PEQU_32736, PEQU_05236, PEQU_19743,
PEQU_23743, PEQU_20436, PEQU_39324, PEQU_10237, PEQU_40537, PEQU_05829, PEQU_29037, PEQU_41576, PEQU_41854, PEQU_35312, PEQU_30466, PEQU_10449, PEQU_00136, PEQU_03789, PEQU_15730, PEQU_14915, PEQU_10736, PEQU_38906, PEQU_17208, PEQU_04684, PEQU_06614, PEQU_30280, PEQU_38752, PEQU_14536, PEQU_00026,
PEQU_21899, PEQU_25294, PEQU_18813, PEQU_15817, PEQU_14386, PEQU_10984, PEQU_02935, PEQU_21875, PEQU_36864, PEQU_07447, PEQU_21558, PEQU_20844, PEQU_22735, PEQU_37379, PEQU_39119, PEQU_07674, PEQU_08129, PEQU_37722, PEQU_28135, PEQU_14403, PEQU_31459, PEQU_06531, PEQU_23600, PEQU_15605, PEQU_10371,
PEQU_10144, PEQU_23545, PEQU_17440, PEQU_28292, PEQU_06406, PEQU_01744, PEQU_27448, PEQU_07733, PEQU_25992, PEQU_04440, PEQU_19986, PEQU_38440, PEQU_01560, PEQU_18080, PEQU_02993, PEQU_19991, PEQU_19730, PEQU_03828, PEQU_05510, PEQU_35407, PEQU_13325, PEQU_06817, PEQU_39068, PEQU_20468, PEQU_19169,
PEQU_18557, PEQU_30727, PEQU_35042, PEQU_10251, PEQU_33869, PEQU_07223, PEQU_02391, PEQU_06310, PEQU_41981, PEQU_00672, PEQU_16932, PEQU_41182, PEQU_16527, PEQU_30391, PEQU_13624, PEQU_10048, PEQU_28017, PEQU_00102, PEQU_32320, PEQU_25539, PEQU_11876, PEQU_13015, PEQU_12705, PEQU_32418, PEQU_11654,
PEQU_09307, PEQU_11225, PEQU_40687, PEQU_17862, PEQU_33478, PEQU_05055, PEQU_11571, PEQU_14860, PEQU_11805, PEQU_04441, PEQU_17191, PEQU_29040, PEQU_20423, PEQU_07222, PEQU_17214, PEQU_16088, PEQU_35409, PEQU_10728, PEQU_15697, PEQU_30599, PEQU_21223, PEQU_14518, PEQU_22171, PEQU_04211, PEQU_17767,
PEQU_39331, PEQU_11112, PEQU_02771, PEQU_34895, PEQU_10706, PEQU_14926, PEQU_28050, PEQU_00008, PEQU_07673, PEQU_07402, PEQU_30848, PEQU_22839, PEQU_20841, PEQU_01118, PEQU_09123, PEQU_29683, PEQU_05676, PEQU_39231, PEQU_35930, PEQU_37712, PEQU_07325, PEQU_18330, PEQU_35794, PEQU_13664, PEQU_40910,
PEQU_32815, PEQU_37433, PEQU_35496, PEQU_05224, PEQU_08431, PEQU_08753, PEQU_20541, PEQU_00720, PEQU_14814, PEQU_11130, PEQU_10992, PEQU_01868, PEQU_25619, PEQU_24882, PEQU_05648, PEQU_00416, PEQU_36156, PEQU_08353, PEQU_15496, PEQU_06329, PEQU_19871, PEQU_06888, PEQU_16074, PEQU_11503, PEQU_26393,
PEQU_32465, PEQU_01494, PEQU_05846, PEQU_31392, PEQU_34326, PEQU_00023, PEQU_28995, PEQU_35338, PEQU_03567, PEQU_28820, PEQU_04042, PEQU_21684, PEQU_23401, PEQU_06249, PEQU_17207, PEQU_05261, PEQU_03639, PEQU_19501, PEQU_06394, PEQU_30371, PEQU_09149, PEQU_29478, PEQU_35793, PEQU_26554, PEQU_25167,
PEQU_09926, PEQU_02354, PEQU_01070, PEQU_14548, PEQU_06577, PEQU_28890, PEQU_12517, PEQU_14409, PEQU_03090, PEQU_34802, PEQU_36904, PEQU_06000, PEQU_28307, PEQU_27947, PEQU_13161, PEQU_03900, PEQU_17604, PEQU_03650, PEQU_17970, PEQU_03221, PEQU_24570, PEQU_14333, PEQU_20846, PEQU_08860, PEQU_35547,
PEQU_13696, PEQU_23046, PEQU_06935, PEQU_12576, PEQU_04052, PEQU_17843, PEQU_26071, PEQU_20563, PEQU_07670, PEQU_16179, PEQU_29894, PEQU_37518, PEQU_31967, PEQU_19120, PEQU_23960, PEQU_17347, PEQU_24702, PEQU_18177, PEQU_25913, PEQU_15181, PEQU_09054, PEQU_14680, PEQU_38486, PEQU_19400, PEQU_11690,
PEQU_16319, PEQU_12073, PEQU_10110, PEQU_10863, PEQU_09868, PEQU_12578, PEQU_29488, PEQU_41851, PEQU_04597, PEQU_28119, PEQU_03736, PEQU_31820, PEQU_09357, PEQU_10578, PEQU_02255, PEQU_40099, PEQU_16736, PEQU_12807, PEQU_18664, PEQU_05681, PEQU_02977, PEQU_08376, PEQU_28770, PEQU_04087, PEQU_27453,
PEQU_24809, PEQU_02578, PEQU_28205, PEQU_13156, PEQU_38964, PEQU_06862, PEQU_27341, PEQU_05672, PEQU_21240, PEQU_20076, PEQU_18057, PEQU_20341, PEQU_12986, PEQU_20627, PEQU_03695, PEQU_07781, PEQU_19487, PEQU_41986, PEQU_28578, PEQU_34789, PEQU_11438, PEQU_03918, PEQU_16171, PEQU_13098, PEQU_04136,
PEQU_00551, PEQU_10943, PEQU_04206, PEQU_30263, PEQU_35671, PEQU_02392, PEQU_33118, PEQU_17805, PEQU_14845, PEQU_06319, PEQU_02633, PEQU_33574, PEQU_26388, PEQU_31329, PEQU_41249, PEQU_19023, PEQU_06277, PEQU_19049, PEQU_01386, PEQU_37424, PEQU_10016, PEQU_35005, PEQU_24392, PEQU_10423, PEQU_28001,
PEQU_13034, PEQU_05221, PEQU_03029, PEQU_04607, PEQU_07352, PEQU_08394, PEQU_31515, PEQU_37532, PEQU_32750, PEQU_26937, PEQU_26890, PEQU_12174, PEQU_21192, PEQU_13838, PEQU_17091, PEQU_10176, PEQU_19934, PEQU_09575, PEQU_19567, PEQU_14245, PEQU_10590, PEQU_08684, PEQU_31068, PEQU_09104, PEQU_26517,
PEQU_25336, PEQU_42200, PEQU_25613, PEQU_16523, PEQU_20075, PEQU_13390, PEQU_38144, PEQU_05089, PEQU_32064, PEQU_42201, PEQU_14188, PEQU_01407, PEQU_30051, PEQU_11433, PEQU_01586, PEQU_00342, PEQU_35146, PEQU_04231, PEQU_29030, PEQU_00263, PEQU_14327, PEQU_10044, PEQU_14554, PEQU_04407, PEQU_12805,
PEQU_19366, PEQU_02851, PEQU_28899, PEQU_21510, PEQU_27447, PEQU_02108, PEQU_35882, PEQU_17390, PEQU_06924, PEQU_23937, PEQU_06985, PEQU_34544, PEQU_04859, PEQU_00890, PEQU_39871, PEQU_10314, PEQU_35514, PEQU_41790, PEQU_22897, PEQU_08214, PEQU_21089, PEQU_01552, PEQU_39172, PEQU_23010, PEQU_05481,
PEQU_07326, PEQU_39723, PEQU_24348, PEQU_20261, PEQU_02842, PEQU_29653, PEQU_27602, PEQU_13040, PEQU_34185, PEQU_06066, PEQU_01591, PEQU_09450, PEQU_07051, PEQU_18967, PEQU_15419, PEQU_20882, PEQU_02812, PEQU_04528, PEQU_07967, PEQU_18948, PEQU_05527, PEQU_27198, PEQU_12780, PEQU_17873, PEQU_22409,
PEQU_02766, PEQU_19304, PEQU_16935, PEQU_05174, PEQU_14619, PEQU_14669, PEQU_41860, PEQU_39607, PEQU_03700, PEQU_08170, PEQU_17494, PEQU_35688, PEQU_02887, PEQU_07406, PEQU_02841, PEQU_10293, PEQU_14987, PEQU_11311, PEQU_00379, PEQU_41326, PEQU_18819, PEQU_13594, PEQU_24125, PEQU_03850, PEQU_25607,
PEQU_30277, PEQU_20579, PEQU_26729, PEQU_27639, PEQU_39337, PEQU_06966, PEQU_19263, PEQU_06176, PEQU_34919, PEQU_09356, PEQU_24478, PEQU_25341, PEQU_32703, PEQU_00822, PEQU_11600, PEQU_06616, PEQU_29643, PEQU_19868, PEQU_08408, PEQU_26438, PEQU_19295, PEQU_22545, PEQU_14271, PEQU_39077, PEQU_10173,
PEQU_17363, PEQU_07809, PEQU_23324, PEQU_39991, PEQU_25789, PEQU_32870, PEQU_05247, PEQU_03035, PEQU_41010, PEQU_29215, PEQU_00056, PEQU_10846, PEQU_16611, PEQU_27834, PEQU_32514, PEQU_42000, PEQU_18934, PEQU_29279, PEQU_41765, PEQU_32585, PEQU_16083, PEQU_16721, PEQU_15984, PEQU_15790, PEQU_38587,
PEQU_06913, PEQU_16217, PEQU_03446, PEQU_30047, PEQU_02779, PEQU_09596, PEQU_31176, PEQU_40810, PEQU_13752, PEQU_14495, PEQU_35273, PEQU_41638, PEQU_11799, PEQU_14420, PEQU_26907, PEQU_33685, PEQU_18306, PEQU_18040, PEQU_15955, PEQU_03126, PEQU_05779, PEQU_06145, PEQU_31286, PEQU_12421, PEQU_23575,
PEQU_26474, PEQU_36713, PEQU_40215, PEQU_18396, PEQU_01629, PEQU_16602, PEQU_15667, PEQU_01615, PEQU_39073, PEQU_37706, PEQU_26472, PEQU_18413, PEQU_06097, PEQU_07589, PEQU_30596, PEQU_08485, PEQU_07562, PEQU_15342, PEQU_24585, PEQU_32283, PEQU_06548, PEQU_15835, PEQU_07132, PEQU_41987, PEQU_42171,
PEQU_07191, PEQU_00893, PEQU_26940, PEQU_05312, PEQU_38794, PEQU_12064, PEQU_01539, PEQU_40042, PEQU_32855, PEQU_21805, PEQU_10062, PEQU_25176, PEQU_10200, PEQU_23947, PEQU_06857, PEQU_03464, PEQU_11737, PEQU_20036, PEQU_08541, PEQU_13446, PEQU_34006, PEQU_02678, PEQU_05783, PEQU_02448, PEQU_04360,
PEQU_13988, PEQU_03550, PEQU_34854, PEQU_13973, PEQU_21727, PEQU_04351, PEQU_26087, PEQU_42241, PEQU_05871, PEQU_09491, PEQU_26160, PEQU_01903, PEQU_24962, PEQU_18860, PEQU_39303, PEQU_14752, PEQU_05098, PEQU_39732, PEQU_00908, PEQU_11889, PEQU_25744, PEQU_08396, PEQU_14737, PEQU_15602, PEQU_39037,
PEQU_33450, PEQU_08610, PEQU_08613, PEQU_28676, PEQU_13029, PEQU_29167, PEQU_37505, PEQU_16350, PEQU_00009, PEQU_21533, PEQU_10392, PEQU_38370, PEQU_15103, PEQU_12128, PEQU_06552, PEQU_02528, PEQU_00508, PEQU_01003, PEQU_01233, PEQU_09027, PEQU_30704, PEQU_35605, PEQU_25267, PEQU_28532, PEQU_00752,
PEQU_13768, PEQU_39751, PEQU_14384, PEQU_42225, PEQU_30392, PEQU_11224, PEQU_34182, PEQU_39237, PEQU_37955, PEQU_39551, PEQU_01278, PEQU_00889, PEQU_36660, PEQU_11138, PEQU_16333, PEQU_24152, PEQU_34922, PEQU_17583, PEQU_03684, PEQU_07791, PEQU_27762, PEQU_33799, PEQU_25765, PEQU_11271, PEQU_08462,
PEQU_06420, PEQU_17745, PEQU_06602, PEQU_18334, PEQU_11155, PEQU_08596, PEQU_16127, PEQU_05935, PEQU_08182, PEQU_39718, PEQU_01944, PEQU_12081, PEQU_04478, PEQU_19477, PEQU_37269, PEQU_38763, PEQU_40453, PEQU_37304, PEQU_26481, PEQU_41702, PEQU_20132, PEQU_42161, PEQU_06364, PEQU_30741, PEQU_34084,
PEQU_11602, PEQU_41498, PEQU_05560, PEQU_20936, PEQU_12452, PEQU_05586, PEQU_10439, PEQU_26384, PEQU_05096, PEQU_04073, PEQU_18274, PEQU_41786, PEQU_16568, PEQU_04907, PEQU_06632, PEQU_12172, PEQU_06808, PEQU_23955, PEQU_18883, PEQU_34152, PEQU_26523, PEQU_10779, PEQU_31145, PEQU_38869, PEQU_20677,
PEQU_24992, PEQU_26181, PEQU_03172, PEQU_11918, PEQU_19714, PEQU_13257, PEQU_23804, PEQU_08675, PEQU_11592, PEQU_07363, PEQU_18381, PEQU_36040, PEQU_20923, PEQU_32292, PEQU_18789, PEQU_20417, PEQU_14466, PEQU_11926, PEQU_24258, PEQU_08625, PEQU_16214, PEQU_06707, PEQU_22703, PEQU_28555, PEQU_34232,
PEQU_18415, PEQU_28502, PEQU_05880, PEQU_37985, PEQU_10403, PEQU_04149, PEQU_08823, PEQU_41493, PEQU_41055, PEQU_05588, PEQU_22314, PEQU_33576, PEQU_29529, PEQU_05371, PEQU_35075, PEQU_20946, PEQU_37386, PEQU_10298, PEQU_22318, PEQU_01243, PEQU_18021, PEQU_14254, PEQU_14864, PEQU_05892, PEQU_07086,
PEQU_29714, PEQU_15248, PEQU_07005, PEQU_20849, PEQU_19954, PEQU_16034, PEQU_26378, PEQU_01724, PEQU_24995, PEQU_21075, PEQU_41793, PEQU_12977, PEQU_38894, PEQU_16155, PEQU_25268, PEQU_05995, PEQU_39588, PEQU_09520, PEQU_09434, PEQU_26924, PEQU_22894, PEQU_07635, PEQU_39629, PEQU_26467, PEQU_15939,
PEQU_39886, PEQU_17796, PEQU_35942, PEQU_25305, PEQU_08106, PEQU_06761, PEQU_29995, PEQU_28411, PEQU_16374, PEQU_06796, PEQU_11243, PEQU_21809, PEQU_26561, PEQU_11035, PEQU_33556, PEQU_07829, PEQU_15472, PEQU_26527, PEQU_01867, PEQU_06204, PEQU_27191, PEQU_12606, PEQU_38579, PEQU_10311, PEQU_22706,
PEQU_28403, PEQU_02755, PEQU_39728, PEQU_32111, PEQU_21391, PEQU_23166, PEQU_27964, PEQU_23271, PEQU_08576, PEQU_12728, PEQU_19360, PEQU_04864, PEQU_09403, PEQU_26167, PEQU_15557, PEQU_00608, PEQU_01553, PEQU_14626, PEQU_00325, PEQU_11837, PEQU_09140, PEQU_16071, PEQU_27105, PEQU_35675, PEQU_23694,
PEQU_18903, PEQU_17015, PEQU_34809, PEQU_40648, PEQU_40859, PEQU_09084, PEQU_30119, PEQU_23715, PEQU_32224, PEQU_04170, PEQU_04374, PEQU_33930, PEQU_28207, PEQU_32680, PEQU_13491, PEQU_21419, PEQU_12634, PEQU_39479, PEQU_37292, PEQU_12877, PEQU_08132, PEQU_16065, PEQU_00430, PEQU_01990, PEQU_16332,
PEQU_12652, PEQU_38606, PEQU_28625, PEQU_24363, PEQU_12592, PEQU_39024, PEQU_15741, PEQU_14454, PEQU_39169, PEQU_07255, PEQU_11538, PEQU_10614, PEQU_22374, PEQU_01073, PEQU_04063, PEQU_41738, PEQU_39567, PEQU_17277, PEQU_34034, PEQU_02577, PEQU_18759, PEQU_17628, PEQU_05869, PEQU_08336, PEQU_26480,
PEQU_15866, PEQU_20376, PEQU_34937, PEQU_00625, PEQU_12650, PEQU_05972, PEQU_08644, PEQU_16577, PEQU_05525, PEQU_41622, PEQU_11549, PEQU_36250, PEQU_41172, PEQU_00195, PEQU_32661, PEQU_06415, PEQU_07639, PEQU_07598, PEQU_18638, PEQU_22781, PEQU_40700, PEQU_13753, PEQU_10738, PEQU_29248, PEQU_38567,
PEQU_41340, PEQU_15973, PEQU_30672, PEQU_01423, PEQU_07074, PEQU_27962, PEQU_02535, PEQU_07747, PEQU_06803, PEQU_25934, PEQU_40861, PEQU_06271, PEQU_03882, PEQU_04326, PEQU_15420, PEQU_16357, PEQU_28463, PEQU_36024, PEQU_12417, PEQU_11013, PEQU_08630, PEQU_08988, PEQU_13789, PEQU_38317, PEQU_10573,
PEQU_14031, PEQU_28775, PEQU_09020, PEQU_39313, PEQU_18923, PEQU_33887, PEQU_15600, PEQU_27994, PEQU_16997, PEQU_05218, PEQU_40767, PEQU_13783, PEQU_01240, PEQU_26395, PEQU_15587, PEQU_03807, PEQU_09605, PEQU_18314, PEQU_17915, PEQU_28108, PEQU_11483, PEQU_14414, PEQU_18920, PEQU_04983, PEQU_37807,
PEQU_28844, PEQU_20872, PEQU_16016, PEQU_18076, PEQU_00545, PEQU_34329, PEQU_22756, PEQU_41212, PEQU_12707, PEQU_39686, PEQU_13280, PEQU_14482, PEQU_21867, PEQU_16035, PEQU_19874, PEQU_15070, PEQU_28019, PEQU_00502, PEQU_15189, PEQU_21459, PEQU_41487, PEQU_23437, PEQU_12085, PEQU_39437, PEQU_23880

Regulon: PEQU_17795 targets
